One subsystem of EMBL GEMs Caldalkalibacillus thermarum TA2 A1, a genome-scale metabolic model of Caldalkalibacillus thermarum TA2 A1: 3 reactions and 5 genes.
The model file names no subsystems; reactions are grouped by the subsystem or pathway that their identifiers have in BiGG, VMH, KEGG or MetaCyc, so a group may be only a fragment of its pathway.

- FMN + H+ + NADPH → NADP+ + Flavin mononucleotide reduced in the cytosol. FMN reductase  NADPH dependent, encoded by WP_007506229.1.
- 2 H+ [cytosol] + 0.5 O2 [cytosol] + Menaquinol 7 [cytosol] → H2O [cytosol] + 2 H+ [extracellular space] + Menaquinone 7 [cytosol]. Menaquinol oxidase  71 protons, encoded by WP_007505097.1 and WP_007505098.1.
- H+ + NADH + Menaquinone 7 → NAD+ + Menaquinol 7 in the cytosol. NADH dehydrogenase  Menaquinone 7  no proton, encoded by WP_007502350.1 or WP_007504416.1.

Genes: WP_007505097.1, WP_007505098.1, WP_007506229.1, WP_007502350.1, WP_007504416.1

Subsystem: Membrane bioenergetics